Pathway: D-Amino acid metabolism - Lactobacillus delbrueckii subsp. bulgaricus ND02
KEGG pathway lde00470
Organism: Lactobacillus delbrueckii subsp. bulgaricus ND02 (Prokaryotes > Bacteria > Bacilli > Lactobacillus)
Derived from the reference map by orthology, which does not show that the pathway is active here.
Class: Metabolism > Metabolism of other amino acids

[Reactions]
L-Alanine <=> D-Alanine (R00401, EC 5.1.1.1). Catalysed by alanine racemase: LDBND_0308.
D-Alanine => D-Alanyl-D-alanine. ATP + 2 D-Alanine <=> ADP + Orthophosphate + D-Alanyl-D-alanine (R01150, EC 6.3.2.4). Catalysed by D-alanine-D-alanine ligase: ddl (LDBND_0157).
D-Alanine => O-D-Alanyl-poly(ribitol phosphate). ATP + D-Alanine + Poly(ribitol phosphate) <=> AMP + Diphosphate + O-D-Alanyl-poly(ribitol phosphate) (R02718, EC 6.1.1.13). Catalysed by D-alanine--poly(phosphoribitol) ligase subunit 1: LDBND_1976; D-alanine--poly(phosphoribitol) ligase subunit 2: LDBND_1974.
L-Aspartate <=> D-Aspartate (R00491, EC 5.1.1.13). Catalysed by aspartate racemase: racD (LDBND_1889).
D-Glutamine => D-Glutamate. D-Glutamine + H2O <=> D-Glutamate + Ammonia (R01579, EC 3.5.1.2). Catalysed by phosphoribosylformylglycinamidine synthase subunit PurQ / glutaminase: LDBND_1370.
D-Glutamate => UDP-N-acetylmuramoyl-L-alanyl-D-glutamate. ATP + UDP-N-acetylmuramoyl-L-alanine + D-Glutamate <=> ADP + Orthophosphate + UDP-N-acetylmuramoyl-L-alanyl-D-glutamate (R02783, EC 6.3.2.9). Catalysed by UDP-N-acetylmuramoylalanine--D-glutamate ligase: murD (LDBND_0675).
N-Acetyl-D-glutamate <=> N-Acetyl-L-glutamate (R13097, EC 5.1.1.25). Catalysed by L-Ala-D/L-Glu epimerase / N-acetyl-D-glutamate racemase: LDBND_1627.
L-Glutamate <=> D-Glutamate (R00260, EC 5.1.1.3). Catalysed by glutamate racemase: LDBND_0453.
LL-2,6-Diaminoheptanedioate <=> meso-2,6-Diaminoheptanedioate (R02735, EC 5.1.1.7). Catalysed by diaminopimelate epimerase: dapF (LDBND_1034).
meso-2,6-Diaminoheptanedioate => L-Lysine. meso-2,6-Diaminoheptanedioate <=> L-Lysine + CO2 (R00451, EC 4.1.1.20). Catalysed by diaminopimelate decarboxylase: LDBND_1148.
